Organism: Glycine max

Inferred computationally, by protein orthology, from the curated rice pathway; names of forms and residue numbers follow that pathway's proteins.

Steps in order:

Step 1. GDP-mannose 4,6-dehydratase
Reaction: GDP-Man [cytosol] → H2O [cytosol] + GDP-4-dehydro-6-deoxy-D-mannose [cytoplasm]
Enzyme or catalyst: GDP-mannose 4,6-dehydratase [Golgi membrane], GDP-mannose 4,6-dehydratase activity (EC 4.2.1.47)
Where:
  GDP-Man = GDP-alpha-D-mannose(2-)
  GDP-4-dehydro-6-deoxy-D-mannose = GDP-4-dehydro-6-deoxy-alpha-D-mannose
  GDP-mannose 4,6-dehydratase = any of Homologues of UDP-glucuronate 4-epimerase (LOC_OS09G32670.1), Homologues of GDP-mannose 4,6 dehydratase 2 (LOC_OS06G04620.1), Homologues of UDP-glucuronate 4-epimerase (LOC_OS02G54890.1), Homologues of NAD dependent epimerase/dehydratase family protein (LOC_OS08G03570.1), Homologues of NAD dependent epimerase/dehydratase family domain containing protein (LOC_OS03G16980.1), Homologues of UDP-glucuronate 4-epimerase (LOC_OS03G14540.1), Homologues of UEL-1, Homologues of NAD dependent epimerase/dehydratase family domain containing protein (LOC_OS03G17000.1), LOC100792747
  Homologues of UDP-glucuronate 4-epimerase (LOC_OS09G32670.1) = any of LOC100786653, LOC100818071, GLYMA_18G002200, LOC100778050
  Homologues of GDP-mannose 4,6 dehydratase 2 (LOC_OS06G04620.1) = any of LOC100797782, LOC100777692
  Homologues of UDP-glucuronate 4-epimerase (LOC_OS02G54890.1) = any of LOC100818861, LOC100795967
  Homologues of NAD dependent epimerase/dehydratase family protein (LOC_OS08G03570.1) = any of LOC100783397, LOC100783060, LOC100792055, LOC100775308
  Homologues of NAD dependent epimerase/dehydratase family domain containing protein (LOC_OS03G16980.1) = any of LOC100816443, LOC100790835, LOC100818771, LOC100782830
  Homologues of UDP-glucuronate 4-epimerase (LOC_OS03G14540.1) = any of LOC100790218, LOC100788739
  Homologues of UEL-1 = any of LOC100783397, LOC100783060, LOC100792055, LOC100775308
  Homologues of NAD dependent epimerase/dehydratase family domain containing protein (LOC_OS03G17000.1) = any of GLYMA_08G309800, LOC100810341, GLYMA_17G196900, LOC100776241
Next: step 2

Step 2. GDP-L-fucose synthase
Reaction: NADPH [cytosol] + GDP-4-dehydro-6-deoxy-D-mannose [cytoplasm] → NADP+ [cytosol] + GDP-Fuc [cytosol]
Enzyme or catalyst: Homologues of synthase (LOC_OS06G44270.1) [cytosol], GDP-L-fucose synthase activity (EC 1.1.1.271)
Where:
  GDP-Fuc = GDP-L-fucose
  Homologues of synthase (LOC_OS06G44270.1) = any of LOC100793356, LOC100776301

Genes (25): GLYMA_08G309800, GLYMA_17G196900, GLYMA_18G002200, LOC100775308, LOC100776241, LOC100776301, LOC100777692, LOC100778050, LOC100782830, LOC100783060, LOC100783397, LOC100786653, LOC100788739, LOC100790218, LOC100790835, LOC100792055, LOC100792747, LOC100793356, LOC100795967, LOC100797782, LOC100810341, LOC100816443, LOC100818071, LOC100818771, LOC100818861

These steps make up the pathway: GDP-L-fucose biosynthesis I (from GDP-D-mannose)
Plant Reactome R-GMA-1119620

Parent pathway: Carbohydrate metabolism